# Thermogenesis - Eulemur rufifrons (Bennett's brown lemur)
KEGG pathway eruf04714
Organism: Eulemur rufifrons (Bennett's brown lemur) (Eukaryotes > Animals > Mammals > Primates)
Genes are placed on KEGG's reference pathway by orthology. The organism may not use every step.
Only part of this genome's gene assignments is listed here.
Class: Organismal Systems > Environmental adaptation

Interactions and regulation (reference wiring, genes placed by orthology)
  Key: -> activation, -| inhibition, => induced expression, =| repressed expression, --- binding, -+- dissociation, ..> indirect effect, -/- lost interaction, ... state change.
  Triiodothyronine -| PRKAA2 group (PRKAA2, PRKAA1, PRKAB2, PRKAB1, PRKAG2, PRKAG3, PRKAG1) (indirect effect)
  PRKAA2 group -| L-Noradrenaline (indirect effect)
  Anandamide -> CNR1
  CNR1 -| ADCY1 group (ADCY1, ADCY2, ADCY3, ADCY4, ADCY5, ADCY6, ADCY7, ADCY8, ADCY9)
  ADCY1 group -> 3',5'-Cyclic AMP
  3',5'-Cyclic AMP -> PRKACA/PRKACB
  PRKACA/PRKACB -> PLIN1; LIPE; CREB1 group (CREB1, CREB3L2, CREB3L1, CREB3, CREB3L4, CREB3L3, CREB5); MAP3K5 (phosphorylation)
  MAP3K5 -> MAP2K3 (phosphorylation)
  MAP2K3 -> MAPK13 group (MAPK13, MAPK14, MAPK11, MAPK12) (phosphorylation)
  MAPK13 group -> PPARGC1A; ATF2 (phosphorylation)
  PPARGC1A => UCP1
  ATF2 => PPARGC1A; UCP1
  CREB1 group => UCP1
  PLIN1 ..> LIPE
  2-Arachidonoylglycerol -> CNR1
  SMARCA2 group (SMARCA2, SMARCA4, SMARCB1, SMARCC1, SMARCC2, SMARCD3, SMARCD2, SMARCD1, ACTG1, ACTB, ACTL6A, ARID1A, ARID1B, DPF1, DPF3) --- PPARG
  PRDM16 --- KDM1A
  Nicotine -| PRKAA2 group (indirect effect)
  Estradiol-17beta -| PRKAA2 group (indirect effect)
  GCG -| PRKAA2 group (indirect effect)
  BMP8A/BMP8B -| PRKAA2 group (indirect effect)
  Fatty acid -> UCP1
  KLB --- FGFR1
  NPR1 -> 3',5'-Cyclic GMP
  3',5'-Cyclic GMP -> PRKG1/PRKG2
  PRKG1/PRKG2 -> PLIN1; LIPE; MAPK13 group (phosphorylation)
  GRB2 -> SOS2/SOS1
  SOS2/SOS1 -> HRAS/KRAS/NRAS
  HRAS/KRAS/NRAS -> RPS6KA3 group (RPS6KA3, RPS6KA6, RPS6KA1, RPS6KA2) (indirect effect)
  RPS6KA3 group -| TSC1/TSC2 (phosphorylation)
  TSC1/TSC2 -| RHEB
  RHEB -> RPTOR; MTOR; MLST8
  MTOR --- MLST8
  MTOR -> RPS6KB2/RPS6KB1 (phosphorylation)
  RPTOR --- MTOR
  AKT1S1 -| RPTOR; MTOR

Genes
  SDHA (138398396): succinate dehydrogenase (ubiquinone) flavoprotein subunit [K00234; EC 1.3.5.1]
  SDHB (138390477): succinate dehydrogenase (ubiquinone) iron-sulfur subunit [K00235; EC 1.3.5.1]
  SDHC (138389820): succinate dehydrogenase (ubiquinone) cytochrome b560 subunit [K00236]
  138398071: succinate dehydrogenase (ubiquinone) cytochrome b560 subunit [K00236]
  SDHD (138383826): succinate dehydrogenase (ubiquinone) membrane anchor subunit [K00237]
  UQCRFS1 (138374369): ubiquinol-cytochrome c reductase iron-sulfur subunit [K00411; EC 7.1.1.8]
  CYC1 (138381562): ubiquinol-cytochrome c reductase cytochrome c1 subunit [K00413]
  UQCRC1 (138386877): ubiquinol-cytochrome c reductase core subunit 1 [K00414]
  UQCRC2 (138394647): ubiquinol-cytochrome c reductase core subunit 2 [K00415]
  UQCRH (138389491): ubiquinol-cytochrome c reductase subunit 6 [K00416]
  UQCRQ (138393030): ubiquinol-cytochrome c reductase subunit 8 [K00418]
  UQCR10 (138401547): ubiquinol-cytochrome c reductase subunit 9 [K00419]
  ACSL5 (138376256): long-chain-fatty-acid---CoA ligase [K01897; EC 6.2.1.3]
  ACSL4 (138378619): long-chain-fatty-acid---CoA ligase [K01897; EC 6.2.1.3]
  ACSL3 (138382055): long-chain-fatty-acid---CoA ligase [K01897; EC 6.2.1.3]
  ACSL6 (138393018): long-chain-fatty-acid---CoA ligase [K01897; EC 6.2.1.3]
  ACSL1 (138398629): long-chain-fatty-acid---CoA ligase [K01897; EC 6.2.1.3]
  ATP5PB (138390136): F-type H+-transporting ATPase subunit b [K02127]
  ATP5MC3 (138384983): F-type H+-transporting ATPase subunit c [K02128]
  ATP5MC1 (138391487): F-type H+-transporting ATPase subunit c [K02128]
  ATP5MC2 (138396393): F-type H+-transporting ATPase subunit c [K02128]
  ATP5MF (138394505): F-type H+-transporting ATPase subunit f [K02130]
  ATP5F1A (138383461): F-type H+-transporting ATPase subunit alpha [K02132]
  ATP5F1B (138396668): F-type H+-transporting ATPase subunit beta [K02133; EC 7.1.2.2]
  ATP5F1D (138373895): F-type H+-transporting ATPase subunit delta [K02134]
  138385787: F-type H+-transporting ATPase subunit delta [K02134]
  138378269: LOW QUALITY PROTEIN: ATP synthase subunit gamma, mitochondrial-like [K02136]
  ATP5PO (138386106): F-type H+-transporting ATPase subunit O [K02137]
  ATP5PD (138391744): F-type H+-transporting ATPase subunit d [K02138]
  ATP5MG (138383790): F-type H+-transporting ATPase subunit g [K02140]
  COX10 (138392432): heme o synthase [K02257; EC 2.5.1.141]
  COX11 (138392064): cytochrome c oxidase assembly protein subunit 11 [K02258]
  COX17 (138386322): cytochrome c oxidase assembly protein subunit 17 [K02260]
  COX4I1 (138374015): cytochrome c oxidase subunit 4 [K02263]
  COX4I2 (138401193): cytochrome c oxidase subunit 4 [K02263]
  COX5A (138374462): cytochrome c oxidase subunit 5a [K02264]
  138396955: cytochrome c oxidase subunit 5B, mitochondrial [K02265]
  COX5B (138399885): cytochrome c oxidase subunit 5B, mitochondrial [K02265]
  COX6A2 (138394550): cytochrome c oxidase subunit 6a [K02266]
  COX6A1 (138401713): cytochrome c oxidase subunit 6a [K02266]
  COX6B1 (138374692): cytochrome c oxidase subunit 6b [K02267]
  COX6B2 (138375005): cytochrome c oxidase subunit 6b [K02267]
  COX6C (138381722): cytochrome c oxidase subunit 6c [K02268]
  COX7A1 (138374867): cytochrome c oxidase subunit 7a [K02270]
  COX7A2 (138395461): cytochrome c oxidase subunit 7a [K02270]
  COX7A2L (138399700): cytochrome c oxidase subunit 7a [K02270]
  COX7B (138378274): cytochrome c oxidase subunit 7b [K02271]
  COX7C (138398188): cytochrome c oxidase subunit 7c [K02272]
  COX8C (138380815): cytochrome c oxidase subunit 8 [K02273]
  HRAS (138384729): GTPase HRas [K02833]
  SOS2 (138394642): son of sevenless [K03099]
  SOS1 (138399764): son of sevenless [K03099]
  NDUFS1 (138383269): NADH dehydrogenase (ubiquinone) Fe-S protein 1 [K03934; EC 7.1.1.2]
  NDUFS2 (138390748): NADH dehydrogenase (ubiquinone) Fe-S protein 2 [K03935; EC 7.1.1.2]
  NDUFS3 (138385276): NADH dehydrogenase (ubiquinone) Fe-S protein 3 [K03936; EC 7.1.1.2]
  NDUFS4 (138398183): NADH dehydrogenase (ubiquinone) Fe-S protein 4 [K03937]
  138375271: NADH dehydrogenase (ubiquinone) Fe-S protein 5 [K03938]
  NDUFS5 (138389399): NADH dehydrogenase (ubiquinone) Fe-S protein 5 [K03938]
  NDUFS6 (138397933): NADH dehydrogenase (ubiquinone) Fe-S protein 6 [K03939]
  NDUFS8 (138385399): NADH dehydrogenase (ubiquinone) Fe-S protein 8 [K03941; EC 7.1.1.2]
  NDUFV1 (138384675): NADH dehydrogenase (ubiquinone) flavoprotein 1 [K03942; EC 7.1.1.2]
  NDUFV2 (138383392): NADH dehydrogenase (ubiquinone) flavoprotein 2 [K03943; EC 7.1.1.2]
  NDUFV3 (138386062): NADH dehydrogenase (ubiquinone) flavoprotein 3 [K03944]
  NDUFA2 (138392915): NADH dehydrogenase (ubiquinone) 1 alpha subcomplex subunit 2 [K03946]
  NDUFA3 (138374853): NADH dehydrogenase (ubiquinone) 1 alpha subcomplex subunit 3 [K03947]
  NDUFA5 (138377231): NADH dehydrogenase (ubiquinone) 1 alpha subcomplex subunit 5 [K03949]
  NDUFA6 (138396914): NADH dehydrogenase (ubiquinone) 1 alpha subcomplex subunit 6 [K03950]
  NDUFA8 (138387534): NADH dehydrogenase (ubiquinone) 1 alpha subcomplex subunit 8 [K03952]
  NDUFA9 (138396528): NADH dehydrogenase (ubiquinone) 1 alpha subcomplex subunit 9 [K03953]
  NDUFA10 (138381317): NADH dehydrogenase (ubiquinone) 1 alpha subcomplex subunit 10 [K03954]
  138391321: NADH dehydrogenase (ubiquinone) 1 alpha/beta subcomplex 1, acyl-carrier protein [K03955]
  NDUFAB1 (138394237): NADH dehydrogenase (ubiquinone) 1 alpha/beta subcomplex 1, acyl-carrier protein [K03955]
  NDUFB1 (138380802): NADH dehydrogenase (ubiquinone) 1 beta subcomplex subunit 1 [K03957]
  NDUFB2 (138376849): NADH dehydrogenase (ubiquinone) 1 beta subcomplex subunit 2 [K03958]
  NDUFB3 (138383732): NADH dehydrogenase (ubiquinone) 1 beta subcomplex subunit 3 [K03959]
  NDUFB5 (138386469): NADH dehydrogenase (ubiquinone) 1 beta subcomplex subunit 5 [K03961]
  NDUFB7 (138389112): NADH dehydrogenase (ubiquinone) 1 beta subcomplex subunit 7 [K03963]
  138400334: NADH dehydrogenase (ubiquinone) 1 beta subcomplex subunit 7 [K03963]
  NDUFB8 (138376084): NADH dehydrogenase (ubiquinone) 1 beta subcomplex subunit 8 [K03964]
  NDUFB9 (138381640): NADH dehydrogenase (ubiquinone) 1 beta subcomplex subunit 9 [K03965]
  NDUFB10 (138394384): NADH dehydrogenase (ubiquinone) 1 beta subcomplex subunit 10 [K03966]
  NDUFC1 (138399160): NADH dehydrogenase (ubiquinone) 1 subunit C1 [K03967]
  NDUFC2 (138383972): NADH dehydrogenase (ubiquinone) 1 subunit C2 [K03968]
  CNR1 (138395675): cannabinoid receptor 1 [K04277]
  PRKACA (138389149): protein kinase A [K04345; EC 2.7.11.11]
  PRKACB (138389636): protein kinase A [K04345; EC 2.7.11.11]
  FGFR1 (138393644): fibroblast growth factor receptor 1 [K04362; EC 2.7.10.1]
  GRB2 (138392224): growth factor receptor-bound protein 2 [K04364]
  RPS6KA3 (138378742): ribosomal protein S6 kinase alpha-1/2/3/6 [K04373; EC 2.7.11.1]
  RPS6KA6 (138379078): ribosomal protein S6 kinase alpha-1/2/3/6 [K04373; EC 2.7.11.1]
  RPS6KA1 (138390530): ribosomal protein S6 kinase alpha-1/2/3/6 [K04373; EC 2.7.11.1]
  RPS6KA2 (138395196): ribosomal protein S6 kinase alpha-1/2/3/6 [K04373; EC 2.7.11.1]
  MAP3K5 (138395142): mitogen-activated protein kinase kinase kinase 5 [K04426; EC 2.7.11.25]
  MAP2K3 (138391846): mitogen-activated protein kinase kinase 3 [K04432; EC 2.7.12.2]
  MAPK13 (138395244): p38 MAP kinase [K04441; EC 2.7.11.24]
  MAPK14 (138395533): p38 MAP kinase [K04441; EC 2.7.11.24]
  MAPK11 (138396253): p38 MAP kinase [K04441; EC 2.7.11.24]
  MAPK12 (138397578): p38 MAP kinase [K04441; EC 2.7.11.24]
  ATF2 (138384994): cyclic AMP-dependent transcription factor ATF-2 [K04450]
  RPS6KB2 (138384686): ribosomal protein S6 kinase beta [K04688; EC 2.7.11.1]
  RPS6KB1 (138392048): ribosomal protein S6 kinase beta [K04688; EC 2.7.11.1]
  GCG (138385819): glucagon [K05259]
  ACTG1 (138392272): actin beta/gamma 1 [K05692]
  ACTB (138394537): actin beta/gamma 1 [K05692]
  CREB1 (138383111): cyclic AMP-responsive element-binding protein 1 [K05870]
  LIPE (138374319): hormone-sensitive lipase [K07188; EC 3.1.1.79]
  PRKAA2 (138390661): 5'-AMP-activated protein kinase, catalytic alpha subunit [K07198; EC 2.7.11.31]
  PRKAA1 (138397851): 5'-AMP-activated protein kinase, catalytic alpha subunit [K07198; EC 2.7.11.31]
  PRKAB2 (138390071): 5'-AMP-activated protein kinase, regulatory beta subunit [K07199]
  PRKAB1 (138401438): 5'-AMP-activated protein kinase, regulatory beta subunit [K07199]
  PRKAG2 (138377205): 5'-AMP-activated protein kinase, regulatory gamma subunit [K07200]
  PRKAG3 (138382503): 5'-AMP-activated protein kinase, regulatory gamma subunit [K07200]
  PRKAG1 (138396374): 5'-AMP-activated protein kinase, regulatory gamma subunit [K07200]
  PPARGC1A (138400168): alpha peroxisome proliferator-activated receptor gamma coactivator 1-alpha [K07202]
  MTOR (138390449): serine/threonine-protein kinase mTOR [K07203; EC 2.7.11.1]
  RPTOR (138392266): regulatory associated protein of mTOR [K07204]
  TSC1 (138388540): tuberous sclerosis 1 [K07206]
  TSC2 (138394746): tuberous sclerosis 2 [K07207]
  RHEB (138376899): Ras homolog enriched in brain [K07208]
  PRKG1 (138376651): cGMP-dependent protein kinase 1 [K07376; EC 2.7.11.12]
  KRAS (138397627): GTPase KRas [K07827]
  NRAS (138390105): GTPase NRas [K07828]
  ADCY1 (138377443): adenylate cyclase 1 [K08041; EC 4.6.1.1]
  ADCY2 (138397966): adenylate cyclase 2 [K08042; EC 4.6.1.1]
  ADCY3 (138400210): adenylate cyclase 3 [K08043; EC 4.6.1.1]
  ADCY4 (138394354): adenylate cyclase 4 [K08044; EC 4.6.1.1]
  ADCY5 (138387925): adenylate cyclase 5 [K08045; EC 4.6.1.1]
  ADCY6 (138397209): adenylate cyclase 6 [K08046; EC 4.6.1.1]
  ADCY7 (138373719): adenylate cyclase 7 [K08047; EC 4.6.1.1]
  ADCY8 (138381628): adenylate cyclase 8 [K08048; EC 4.6.1.1]
  ADCY9 (138394715): adenylate cyclase 9 [K08049; EC 4.6.1.1]
  MLST8 (138394376): target of rapamycin complex subunit LST8 [K08266]
  PPARG (138392975): peroxisome proliferator-activated receptor gamma [K08530]
  CPT1A (138385392): carnitine O-palmitoyltransferase 1, liver isoform [K08765; EC 2.3.1.21]
  CPT2 (138389532): carnitine O-palmitoyltransferase 2 [K08766; EC 2.3.1.21]
  PLIN1 (138381469): perilipin-1 [K08768]
  UCP1 (138398964): solute carrier family 25 (mitochondrial uncoupling protein), member 7 [K08769]
  NDUFAF3 (138386884): NADH dehydrogenase [ubiquinone] 1 alpha subcomplex assembly factor 3 [K09008]
  CREB5 (138377257): cyclic AMP-responsive element-binding protein 5 [K09047]
  CREB3L2 (138376804): cyclic AMP-responsive element-binding protein 3 [K09048]
  CREB3L1 (138384372): cyclic AMP-responsive element-binding protein 3 [K09048]
  CREB3 (138388413): cyclic AMP-responsive element-binding protein 3 [K09048]
  CREB3L4 (138389956): cyclic AMP-responsive element-binding protein 3 [K09048]
  CREB3L3 (138390745): cyclic AMP-responsive element-binding protein 3 [K09048]
  ACTL6A (138386472): actin-like protein 6A [K11340]
  NDUFB11 (138378164): NADH dehydrogenase (ubiquinone) 1 beta subcomplex subunit 11 [K11351]
  NDUFA12 (138396748): NADH dehydrogenase (ubiquinone) 1 alpha subcomplex subunit 12 [K11352]
  NDUFA13 (138399747): NADH dehydrogenase (ubiquinone) 1 alpha subcomplex subunit 13 [K11353]
  KDM1A (138389225): [histone H3]-N6,N6-dimethyl-L-lysine4 FAD-dependent demethylase [K11450; EC 1.14.99.66]
  SMARCA2 (138388369): SWI/SNF-related matrix-associated actin-dependent regulator of chromatin subfamily A member 2/4 [K11647; EC 5.6.2.-]
  SMARCA4 (138389832): SWI/SNF-related matrix-associated actin-dependent regulator of chromatin subfamily A member 2/4 [K11647; EC 5.6.2.-]
  SMARCB1 (138401921): SWI/SNF-related matrix-associated actin-dependent regulator of chromatin subfamily B member 1 [K11648]
  SMARCC1 (138388136): SWI/SNF-related matrix-associated actin-dependent regulator of chromatin subfamily C [K11649]
  SMARCC2 (138397396): SWI/SNF-related matrix-associated actin-dependent regulator of chromatin subfamily C [K11649]
  SMARCD3 (138377594): SWI/SNF-related matrix-associated actin-dependent regulator of chromatin subfamily D [K11650]
  SMARCD2 (138392194): SWI/SNF-related matrix-associated actin-dependent regulator of chromatin subfamily D [K11650]
  SMARCD1 (138397527): SWI/SNF-related matrix-associated actin-dependent regulator of chromatin subfamily D [K11650]
  ARID1A (138390532): AT-rich interactive domain-containing protein 1 [K11653]
  ARID1B (138395922): AT-rich interactive domain-containing protein 1 [K11653]
  NPR1 (138390819): atrial natriuretic peptide receptor 1 [K12323; EC 4.6.1.2]
  NPPA (138390235): natriuretic peptide A [K12334]
  NPPB (138390236): natriuretic peptide B [K12335]
  AKT1S1 (138374773): proline-rich AKT1 substrate 1 [K16184]
  BMP8A (138389401): bone morphogenetic protein 8 [K16622]
  BMP8B (138389405): bone morphogenetic protein 8 [K16622]
  PNPLA2 (138385450): patatin-like phospholipase domain-containing protein 2 [K16816; EC 3.1.1.3]
  COX18 (138374634): mitochondrial inner membrane protein COX18 [K17797]
  NDUFAF2 (138398101): NADH dehydrogenase [ubiquinone] 1 alpha subcomplex assembly factor 2 [K18160]
  NDUFAF4 (138395623): NADH dehydrogenase [ubiquinone] 1 alpha subcomplex assembly factor 4 [K18161]
  NDUFAF5 (138400852): NADH dehydrogenase [ubiquinone] 1 alpha subcomplex assembly factor 5 [K18162; EC 2.1.1.-]
  NDUFAF6 (138381740): NADH dehydrogenase [ubiquinone] 1 alpha subcomplex assembly factor 6 [K18163]
  NDUFAF7 (138399560): NADH dehydrogenase [ubiquinone] 1 alpha subcomplex assembly factor 7 [K18164]
  COA3 (138391611): cytochrome c oxidase assembly factor 3, animal type [K18175]
  COA5 (138399793): cytochrome c oxidase assembly factor 5 [K18178]
  COA6 (138393425): cytochrome c oxidase assembly factor 6 [K18179]
  COA7 (138390647): cytochrome c oxidase assembly factor 7 [K18180]
  COX16 (138395549): cytochrome c oxidase assembly protein subunit 16 [K18182]
  PRKG2 (138393985): cGMP-dependent protein kinase 2 [K19477; EC 2.7.11.12]
  CPT1B (138396238): carnitine O-palmitoyltransferase 1, muscle isoform [K19523; EC 2.3.1.21]
  CPT1C (138374667): carnitine O-palmitoyltransferase 1, brain isoform [K19524; EC 2.3.1.21]
  DPF1 (138374461): zinc finger protein neuro-d4/cer-d4 [K22198]
  DPF3 (138380710): zinc finger protein neuro-d4/cer-d4 [K22198]
  KLB (138399419): beta-klotho [K22404]
  PRDM16 (138389279): [histone H3]-lysine9 N-methyltransferase [K22410; EC 2.1.1.367]
  NDUFAF8 (138391799): NADH dehydrogenase [ubiquinone] 1 alpha subcomplex assembly factor 8 [K24726]
